Regulon: Araha.0783s0007 targets (part 3 of 4)
Species: Arabidopsis halleri
Database: PlantRegMap
Method: promoter scan with the factor's binding motif, no further support

Genes with the motif in their promoter, continued:
Araha.31635s0001, Araha.3034s0015, Araha.10186s0005, Araha.2674s0003, Araha.0556s0001, Araha.5635s0006, Araha.12231s0009, Araha.5913s0003, Araha.16804s0019, Araha.5534s0007, Araha.38372s0006, Araha.49968s0001, Araha.19350s0010, Araha.2637s0018, Araha.1909s0001, Araha.3974s0003, Araha.21708s0003, Araha.0838s0013, Araha.6556s0002, Araha.33702s0006, Araha.3152s0003, Araha.12776s0013, Araha.21009s0001, Araha.1140s0002, Araha.23250s0002,
Araha.2734s0003, Araha.3539s0011, Araha.65210s0001, Araha.9032s0004, Araha.22087s0002, Araha.0625s0003, Araha.56367s0001, Araha.32546s0002, Araha.36737s0001, Araha.15447s0007, Araha.5777s0010, Araha.27748s0001, Araha.4339s0002, Araha.9962s0003, Araha.7395s0011, Araha.29289s0003, Araha.20369s0003, Araha.17616s0005, Araha.60079s0002, Araha.13291s0007, Araha.28039s0002, Araha.6556s0003, Araha.6538s0006, Araha.9027s0003, Araha.5498s0010,
Araha.1790s0010, Araha.11372s0004, Araha.43843s0003, Araha.13266s0004, Araha.27014s0005, Araha.17420s0006, Araha.0896s0002, Araha.6302s0001, Araha.2769s0011, Araha.15624s0005, Araha.11242s0006, Araha.16688s0007, Araha.2412s0003, Araha.8804s0001, Araha.5002s0003, Araha.23368s0012, Araha.0306s0004, Araha.12798s0021, Araha.2166s0001, Araha.8636s0003, Araha.10262s0004, Araha.9570s0005, Araha.28457s0002, Araha.58822s0001, Araha.1612s0014,
Araha.21362s0001, Araha.11523s0005, Araha.58829s0002, Araha.2361s0009, Araha.23444s0006, Araha.19708s0003, Araha.13949s0003, Araha.2769s0008, Araha.11794s0002, Araha.3105s0025, Araha.2541s0014, Araha.12255s0013, Araha.0393s0003, Araha.10168s0002, Araha.11097s0009, Araha.2119s0021, Araha.10286s0004, Araha.1062s0009, Araha.1742s0006, Araha.10817s0002, Araha.11516s0003, Araha.28039s0005, Araha.5811s0003, Araha.0138s0016, Araha.1084s0019,
Araha.35044s0003, Araha.10953s0004, Araha.17510s0004, Araha.26667s0007, Araha.6366s0008, Araha.7955s0006, Araha.12985s0005, Araha.30177s0004, Araha.10220s0002, Araha.23334s0006, Araha.11828s0009, Araha.1610s0021, Araha.6791s0001, Araha.1353s0007, Araha.9581s0004, Araha.1433s0009, Araha.24789s0007, Araha.48458s0002, Araha.1138s0013, Araha.4860s0021, Araha.10308s0002, Araha.20910s0002, Araha.1407s0016, Araha.3365s0001, Araha.3495s0018,
Araha.15719s0001, Araha.32690s0005, Araha.68809s0001, Araha.8413s0002, Araha.25503s0003, Araha.12445s0003, Araha.11287s0005, Araha.0396s0010, Araha.53962s0001, Araha.24820s0005, Araha.1276s0003, Araha.3644s0004, Araha.4507s0004, Araha.4280s0009, Araha.19195s0003, Araha.8439s0003, Araha.5264s0002, Araha.55564s0001, Araha.20856s0002, Araha.4685s0004, Araha.1057s0003, Araha.23762s0001, Araha.5083s0001, Araha.9293s0010, Araha.2119s0008,
Araha.28698s0001, Araha.19926s0009, Araha.1057s0001, Araha.2315s0001, Araha.13525s0013, Araha.2471s0015, Araha.26901s0001, Araha.10390s0004, Araha.4917s0002, Araha.22441s0001, Araha.3931s0004, Araha.1657s0016, Araha.16804s0006, Araha.11658s0004, Araha.7188s0001, Araha.28327s0001, Araha.0122s0002, Araha.1853s0012, Araha.4433s0004, Araha.2321s0010, Araha.8175s0015, Araha.21766s0003, Araha.24955s0009, Araha.10390s0002, Araha.30220s0001,
Araha.25676s0010, Araha.2549s0011, Araha.0765s0002, Araha.2989s0001, Araha.27633s0003, Araha.1283s0004, Araha.16915s0002, Araha.7562s0001, Araha.39335s0002, Araha.13048s0004, Araha.11737s0016, Araha.37462s0002, Araha.0279s0002, Araha.5534s0009, Araha.0173s0007, Araha.11756s0232, Araha.3975s0008, Araha.24076s0003, Araha.0138s0032, Araha.17849s0001, Araha.4189s0006, Araha.4530s0002, Araha.3287s0003, Araha.5008s0002, Araha.43167s0001,
Araha.0887s0012, Araha.4938s0003, Araha.5513s0001, Araha.3403s0031, Araha.33615s0003, Araha.21010s0015, Araha.24237s0007, Araha.11630s0016, Araha.15695s0004, Araha.15521s0014, Araha.1298s0014, Araha.32445s0001, Araha.23622s0002, Araha.48281s0002, Araha.28036s0002, Araha.2474s0002, Araha.23826s0001, Araha.7242s0001, Araha.1744s0011, Araha.6292s0006, Araha.30214s0005, Araha.13660s0012, Araha.17851s0001, Araha.38578s0001, Araha.53007s0001,
Araha.36548s0002, Araha.0105s0001, Araha.14034s0015, Araha.16488s0003, Araha.1412s0003, Araha.3595s0008, Araha.4575s0012, Araha.35914s0003, Araha.5635s0008, Araha.39199s0005, Araha.20874s0001, Araha.35276s0005, Araha.27544s0005, Araha.38453s0001, Araha.11551s0005, Araha.17390s0006, Araha.9878s0003, Araha.5715s0005, Araha.5988s0002, Araha.11492s0011, Araha.16220s0003, Araha.14540s0008, Araha.0550s0027, Araha.44817s0003, Araha.17406s0003,
Araha.13437s0001, Araha.7562s0011, Araha.0138s0005, Araha.1865s0008, Araha.20329s0002, Araha.64547s0001, Araha.1602s0012, Araha.5333s0002, Araha.36679s0001, Araha.4235s0004, Araha.12285s0006, Araha.15691s0001, Araha.29985s0001, Araha.19890s0001, Araha.10304s0003, Araha.19888s0002, Araha.0689s0008, Araha.30893s0004, Araha.10376s0001, Araha.9515s0006, Araha.6655s0003, Araha.21506s0006, Araha.8553s0004, Araha.8148s0006, Araha.39643s0001,
Araha.41733s0002, Araha.15627s0006, Araha.72187s0001, Araha.56928s0001, Araha.48675s0004, Araha.11715s0001, Araha.2306s0005, Araha.13863s0002, Araha.1089s0019, Araha.2350s0003, Araha.0642s0002, Araha.6714s0001, Araha.0525s0001, Araha.0897s0005, Araha.19488s0001, Araha.1138s0022, Araha.23900s0002, Araha.11287s0001, Araha.4590s0003, Araha.1791s0001, Araha.12215s0006, Araha.26553s0001, Araha.1407s0007, Araha.7562s0014, Araha.13692s0016,
Araha.4860s0003, Araha.5856s0013, Araha.4687s0003, Araha.11126s0013, Araha.11551s0016, Araha.26377s0001, Araha.9819s0003, Araha.9513s0004, Araha.1512s0005, Araha.3702s0013, Araha.4860s0008, Araha.5421s0002, Araha.36352s0002, Araha.24820s0007, Araha.0550s0025, Araha.4814s0002, Araha.0529s0007, Araha.11472s0002, Araha.7283s0010, Araha.2716s0003, Araha.2048s0003, Araha.4414s0001, Araha.8354s0002, Araha.7888s0003, Araha.1323s0002,
Araha.24158s0003, Araha.7206s0001, Araha.33049s0014, Araha.4968s0001, Araha.6923s0001, Araha.24677s0006, Araha.15352s0004, Araha.30177s0005, Araha.19845s0016, Araha.6699s0005, Araha.53746s0001, Araha.5154s0003, Araha.44556s0002, Araha.30094s0001, Araha.49021s0001, Araha.11097s0007, Araha.12066s0002, Araha.7846s0004, Araha.59869s0001, Araha.1373s0003, Araha.2224s0001, Araha.0687s0010, Araha.3702s0011, Araha.6641s0001, Araha.12210s0015,
Araha.23363s0001, Araha.4874s0002, Araha.32638s0002, Araha.0687s0014, Araha.2360s0003, Araha.41098s0001, Araha.33322s0006, Araha.33550s0002, Araha.29022s0001, Araha.47358s0002, Araha.17452s0005, Araha.0129s0002, Araha.11451s0005, Araha.13291s0001, Araha.15021s0003, Araha.4536s0005, Araha.35031s0001, Araha.3712s0002, Araha.9757s0003, Araha.15739s0001, Araha.29384s0001, Araha.15627s0003, Araha.47708s0001, Araha.1353s0004, Araha.6022s0016,
Araha.0262s0008, Araha.3287s0004, Araha.59529s0001, Araha.6365s0009, Araha.43717s0005, Araha.18750s0006, Araha.14238s0001, Araha.40385s0003, Araha.3499s0003, Araha.15627s0013, Araha.56154s0001, Araha.21083s0003, Araha.0110s0001, Araha.10203s0001, Araha.33366s0006, Araha.18004s0017, Araha.24198s0006, Araha.4446s0005, Araha.22310s0003, Araha.13437s0005, Araha.6236s0003, Araha.25219s0005, Araha.12798s0007, Araha.19505s0002, Araha.14088s0006,
Araha.3596s0001, Araha.51965s0002, Araha.7904s0021, Araha.37560s0005, Araha.5387s0005, Araha.24820s0006, Araha.12786s0003, Araha.0792s0002, Araha.11050s0005, Araha.1159s0008, Araha.13412s0002, Araha.8008s0003, Araha.4802s0004, Araha.1975s0002, Araha.13762s0001, Araha.1744s0009, Araha.18890s0003, Araha.39277s0001, Araha.0201s0007, Araha.16597s0007, Araha.0892s0003, Araha.11909s0002, Araha.14454s0001, Araha.58947s0001, Araha.10584s0007,
Araha.7942s0007, Araha.4996s0011, Araha.18459s0017, Araha.7024s0004, Araha.43593s0002, Araha.0361s0008, Araha.1615s0015, Araha.3642s0001, Araha.8526s0002, Araha.4249s0004, Araha.13267s0004, Araha.4197s0021, Araha.6394s0002, Araha.6074s0007, Araha.22514s0001, Araha.6174s0023, Araha.67978s0003, Araha.6538s0007, Araha.9041s0005, Araha.13920s0003, Araha.21283s0002, Araha.4189s0010, Araha.1164s0011, Araha.12408s0003, Araha.21964s0001,
Araha.19997s0007, Araha.45552s0001, Araha.51911s0001, Araha.5714s0006, Araha.13735s0001, Araha.0650s0002, Araha.21191s0003, Araha.23451s0002, Araha.32105s0001, Araha.7612s0019, Araha.33985s0006, Araha.31350s0003, Araha.12115s0001, Araha.2584s0013, Araha.6343s0012, Araha.8703s0003, Araha.8220s0005, Araha.32379s0002, Araha.14813s0003, Araha.7024s0005, Araha.1272s0008, Araha.12604s0001, Araha.29284s0003, Araha.2588s0001, Araha.6249s0006,
Araha.2878s0013, Araha.20532s0002, Araha.20257s0003, Araha.0138s0029, Araha.21010s0011, Araha.18327s0005, Araha.3147s0004, Araha.10817s0006, Araha.15204s0002, Araha.34831s0003, Araha.2292s0004, Araha.1295s0005, Araha.24227s0004, Araha.3105s0009, Araha.1135s0003, Araha.7517s0007, Araha.13019s0004, Araha.28366s0002, Araha.3205s0021, Araha.9547s0002, Araha.7168s0001, Araha.11735s0004, Araha.49438s0001, Araha.0418s0002, Araha.7612s0004,
Araha.21708s0001, Araha.15627s0027, Araha.13282s0003, Araha.16488s0006, Araha.34097s0001, Araha.7517s0002, Araha.4429s0005, Araha.24867s0015, Araha.2878s0006, Araha.12795s0006, Araha.7837s0010, Araha.2119s0007, Araha.17924s0002, Araha.7109s0014, Araha.14374s0004, Araha.1857s0002, Araha.29531s0008, Araha.7100s0006, Araha.45542s0001, Araha.10304s0006, Araha.5506s0003, Araha.33049s0005, Araha.6061s0005, Araha.18756s0008, Araha.38420s0001,
Araha.11756s0424, Araha.7999s0004, Araha.0838s0007, Araha.39953s0001, Araha.6396s0003, Araha.8200s0002, Araha.11756s0049, Araha.0863s0011, Araha.4300s0010, Araha.2933s0003, Araha.24867s0004, Araha.2699s0016, Araha.3305s0002, Araha.19449s0006, Araha.15162s0003, Araha.9375s0009, Araha.20846s0008, Araha.6251s0001, Araha.3090s0002, Araha.6098s0001, Araha.4765s0004, Araha.17510s0003, Araha.9010s0003, Araha.51494s0004, Araha.2389s0023,
Araha.8175s0019, Araha.28943s0006, Araha.32519s0002, Araha.3916s0003, Araha.13143s0003, Araha.9848s0001, Araha.7406s0026, Araha.1252s0015, Araha.3417s0003, Araha.4285s0007, Araha.13516s0018, Araha.40054s0003, Araha.12073s0015, Araha.5892s0005, Araha.46798s0001, Araha.6257s0018, Araha.3468s0001, Araha.15805s0003, Araha.34593s0002, Araha.14376s0006, Araha.2363s0009, Araha.0656s0015, Araha.43177s0002, Araha.1612s0006, Araha.22316s0004,
Araha.4174s0001, Araha.25081s0003, Araha.6174s0028, Araha.3772s0005, Araha.0550s0033, Araha.25099s0012, Araha.9284s0001, Araha.6174s0002, Araha.17452s0006, Araha.3362s0018, Araha.1061s0005, Araha.6159s0001, Araha.15726s0002, Araha.21552s0003, Araha.11664s0003, Araha.9818s0001, Araha.4712s0001, Araha.3179s0010, Araha.15521s0002, Araha.7463s0001, Araha.13008s0001, Araha.4706s0038, Araha.5918s0001, Araha.18750s0008, Araha.35606s0001,
Araha.5514s0003, Araha.2597s0023, Araha.7050s0009, Araha.13660s0006, Araha.25099s0002, Araha.23250s0005, Araha.1835s0007, Araha.10371s0008, Araha.38372s0005, Araha.13267s0008, Araha.1062s0004, Araha.11735s0005, Araha.17962s0006, Araha.38658s0002, Araha.31579s0002, Araha.2135s0003, Araha.40216s0003, Araha.11097s0005, Araha.57632s0002, Araha.12428s0001, Araha.9836s0002, Araha.4820s0003, Araha.6343s0001, Araha.9772s0001, Araha.4196s0005,
Araha.26185s0005, Araha.3806s0014, Araha.2369s0003, Araha.0138s0019, Araha.41394s0001, Araha.11753s0004, Araha.26365s0003, Araha.10004s0004, Araha.15691s0005, Araha.1602s0013, Araha.8819s0001, Araha.12215s0010, Araha.1138s0003, Araha.4584s0001, Araha.4834s0002, Araha.45504s0002, Araha.1403s0004, Araha.0689s0009, Araha.25042s0002, Araha.5497s0006, Araha.28413s0005, Araha.5715s0004, Araha.12073s0008, Araha.8819s0013, Araha.5438s0010,
Araha.3837s0007, Araha.12163s0001, Araha.17470s0006, Araha.5904s0009, Araha.14080s0001, Araha.3644s0002, Araha.13135s0004, Araha.19449s0011, Araha.5008s0003, Araha.5821s0005, Araha.9032s0001, Araha.68061s0001, Araha.15242s0007, Araha.40385s0002, Araha.12807s0003, Araha.3248s0004, Araha.11372s0002, Araha.6196s0001, Araha.5160s0001, Araha.11745s0006, Araha.17172s0002, Araha.21615s0001, Araha.32978s0003, Araha.7329s0003, Araha.0393s0009,
Araha.44253s0001, Araha.31158s0002, Araha.11126s0014, Araha.0386s0005, Araha.13937s0001, Araha.0764s0010, Araha.9089s0006, Araha.4885s0009, Araha.2119s0011, Araha.11126s0016, Araha.2759s0005, Araha.24034s0001, Araha.3362s0007, Araha.3105s0012, Araha.25382s0003, Araha.3403s0022, Araha.35185s0003, Araha.11630s0001, Araha.9637s0004, Araha.6120s0007, Araha.3055s0002, Araha.11074s0002, Araha.3415s0011, Araha.2816s0006, Araha.7394s0002,
Araha.13178s0001, Araha.5658s0007, Araha.21367s0001, Araha.0439s0007, Araha.5667s0006, Araha.5826s0004, Araha.24857s0001, Araha.57287s0002, Araha.12200s0001, Araha.0028s0005, Araha.5499s0004, Araha.10914s0007, Araha.11050s0002, Araha.12376s0002, Araha.0022s0001, Araha.1786s0006, Araha.14088s0004, Araha.10914s0012, Araha.14227s0013, Araha.11917s0002, Araha.7055s0001, Araha.0170s0003, Araha.5159s0002, Araha.3284s0013, Araha.17962s0007,
Araha.42136s0003, Araha.13962s0001, Araha.17461s0008, Araha.12445s0001, Araha.8306s0008, Araha.14169s0011, Araha.43815s0001, Araha.23785s0004, Araha.18319s0002, Araha.6365s0003, Araha.22287s0009, Araha.56374s0001, Araha.19845s0015, Araha.8553s0001, Araha.9547s0003, Araha.3055s0008, Araha.8689s0004, Araha.0091s0007, Araha.0838s0016, Araha.3868s0017, Araha.3362s0045, Araha.24247s0002, Araha.9950s0001, Araha.2214s0015, Araha.7612s0006,
Araha.4543s0002, Araha.3226s0001, Araha.19087s0004, Araha.68811s0004, Araha.0246s0005, Araha.7517s0005, Araha.1433s0005, Araha.17735s0003, Araha.11325s0005, Araha.4446s0006, Araha.6538s0012, Araha.3806s0005, Araha.36759s0001, Araha.4430s0002, Araha.9281s0004, Araha.5682s0002, Araha.38155s0001, Araha.9925s0013, Araha.47728s0001, Araha.1906s0006, Araha.11660s0006, Araha.4820s0020, Araha.0138s0009, Araha.16901s0005, Araha.19466s0006,
Araha.42538s0001, Araha.62169s0001, Araha.0439s0008, Araha.15091s0004, Araha.56490s0002, Araha.1610s0014, Araha.1373s0009, Araha.5777s0005, Araha.3974s0023, Araha.12285s0011, Araha.9776s0001, Araha.8409s0009, Araha.1786s0013, Araha.6396s0014, Araha.14613s0003, Araha.10572s0011, Araha.6790s0005, Araha.1084s0013, Araha.6817s0006, Araha.3775s0002, Araha.9462s0006, Araha.8625s0008, Araha.1084s0023, Araha.8816s0002, Araha.7747s0003,
Araha.8367s0004, Araha.3284s0009, Araha.5811s0001, Araha.10590s0004, Araha.1353s0006, Araha.2717s0007, Araha.1412s0005, Araha.23100s0004, Araha.1729s0005, Araha.4996s0004, Araha.8060s0006, Araha.5970s0008, Araha.2867s0003, Araha.11794s0001, Araha.2516s0004, Araha.7802s0023, Araha.11972s0001, Araha.12988s0007, Araha.9941s0001, Araha.15091s0002, Araha.9209s0002, Araha.13525s0008, Araha.20565s0002, Araha.6396s0019, Araha.3868s0018,
Araha.7037s0008, Araha.18277s0004, Araha.16265s0004, Araha.25286s0003, Araha.8838s0004, Araha.0398s0002, Araha.10595s0002, Araha.3702s0014, Araha.5970s0007, Araha.4474s0004, Araha.10976s0017, Araha.70819s0001, Araha.1252s0019, Araha.69945s0001, Araha.24722s0001, Araha.7166s0007, Araha.27996s0008, Araha.57380s0001, Araha.0173s0011, Araha.11516s0002, Araha.4935s0001, Araha.8919s0001, Araha.12210s0009, Araha.28287s0001, Araha.66539s0001,
Araha.3134s0014, Araha.59193s0001, Araha.7942s0008, Araha.23785s0001, Araha.6366s0012, Araha.24857s0003, Araha.2449s0004, Araha.8117s0005, Araha.13677s0001, Araha.66192s0001, Araha.2672s0001, Araha.8819s0019, Araha.14366s0002, Araha.28422s0002, Araha.5644s0008, Araha.16874s0003, Araha.5020s0007, Araha.24523s0001, Araha.6729s0005, Araha.13267s0002, Araha.20468s0010, Araha.13825s0008, Araha.3134s0026, Araha.7283s0004, Araha.1407s0001,
Araha.9536s0009, Araha.13672s0017, Araha.13184s0003, Araha.1122s0010, Araha.21147s0013, Araha.33141s0001, Araha.68009s0001, Araha.11630s0007, Araha.7538s0001, Araha.10007s0010, Araha.3284s0020, Araha.25117s0001, Araha.14721s0001, Araha.3034s0040, Araha.3105s0046, Araha.15162s0004, Araha.4706s0043, Araha.11756s0118, Araha.2490s0028, Araha.19114s0003, Araha.1790s0009, Araha.18846s0007, Araha.50768s0002, Araha.2431s0002, Araha.1610s0019,
Araha.14213s0001, Araha.5513s0005, Araha.10341s0001, Araha.3301s0003, Araha.6545s0001, Araha.9941s0002, Araha.2722s0008, Araha.37927s0001, Araha.7805s0012, Araha.32335s0003, Araha.7050s0010, Araha.3451s0002, Araha.6074s0005, Araha.3202s0014, Araha.1906s0020, Araha.1403s0001, Araha.9764s0010, Araha.3789s0002, Araha.25219s0002, Araha.0028s0007, Araha.9540s0003, Araha.2878s0014, Araha.36352s0001, Araha.3020s0001, Araha.13516s0017,
Araha.7584s0001, Araha.16118s0006, Araha.9571s0001, Araha.65170s0003, Araha.22099s0002, Araha.28036s0005, Araha.2017s0004, Araha.1283s0002, Araha.0550s0052, Araha.0689s0020, Araha.1421s0009, Araha.2449s0002, Araha.20436s0005, Araha.6131s0002, Araha.10973s0001, Araha.0122s0003, Araha.2214s0001, Araha.18217s0003, Araha.5715s0010, Araha.20256s0002, Araha.14770s0001, Araha.1612s0018, Araha.1623s0001, Araha.0363s0004, Araha.23752s0004,
Araha.28244s0001, Araha.0892s0002, Araha.7955s0002, Araha.43914s0004, Araha.1519s0002, Araha.11840s0008, Araha.31737s0005, Araha.0439s0001, Araha.11107s0003, Araha.2310s0017, Araha.3224s0004, Araha.5890s0001, Araha.9334s0002, Araha.22034s0001, Araha.0783s0010, Araha.3597s0006, Araha.40600s0006, Araha.5540s0003, Araha.0038s0003, Araha.6257s0019, Araha.15719s0012, Araha.6094s0002, Araha.0098s0002, Araha.26259s0005, Araha.4538s0003,
Araha.18191s0001, Araha.6678s0012, Araha.5052s0012, Araha.39335s0003, Araha.13104s0002, Araha.0529s0011, Araha.21983s0002, Araha.6353s0010, Araha.29924s0001, Araha.5635s0002, Araha.1949s0009, Araha.13516s0006, Araha.15953s0001, Araha.0183s0003, Araha.55270s0001, Araha.8452s0001, Araha.39200s0006, Araha.71174s0001, Araha.16970s0001, Araha.49879s0003, Araha.7206s0002, Araha.0138s0013, Araha.25145s0004, Araha.1421s0004, Araha.2637s0021,
Araha.23115s0001, Araha.8269s0007, Araha.34090s0001, Araha.27797s0002, Araha.6605s0005, Araha.11010s0001, Araha.4138s0003, Araha.15082s0003, Araha.7955s0007, Araha.0765s0001, Araha.1995s0001, Araha.3974s0004, Araha.12792s0001, Araha.11756s0375, Araha.1835s0004, Araha.9544s0008, Araha.4827s0001, Araha.10135s0004, Araha.0971s0017, Araha.60175s0002, Araha.2561s0009, Araha.1510s0002, Araha.17232s0001, Araha.6503s0001, Araha.17178s0005,
Araha.13672s0015, Araha.3093s0012, Araha.1920s0001, Araha.3939s0002, Araha.5731s0001, Araha.3015s0002, Araha.16799s0004, Araha.23208s0004, Araha.21743s0001, Araha.24002s0001, Araha.3055s0010, Araha.7612s0021, Araha.64658s0002, Araha.8703s0004, Araha.20565s0006, Araha.0086s0004, Araha.2985s0003, Araha.37359s0001, Araha.7402s0008, Araha.2152s0047, Araha.17586s0002, Araha.25099s0009, Araha.1853s0009, Araha.16265s0006, Araha.22585s0001,
Araha.0620s0013, Araha.9599s0002, Araha.23533s0001, Araha.11000s0001, Araha.5856s0009, Araha.19896s0001, Araha.43843s0001, Araha.4687s0002, Araha.19845s0005, Araha.15432s0002, Araha.34065s0002, Araha.34731s0003, Araha.8353s0001, Araha.11756s0011, Araha.7223s0003, Araha.56808s0001, Araha.8553s0002, Araha.12732s0013, Araha.41366s0001, Araha.9836s0008, Araha.22054s0001, Araha.10219s0006, Araha.38479s0006, Araha.4820s0005, Araha.2310s0002,
Araha.10572s0008, Araha.65164s0001, Araha.23444s0017, Araha.1373s0001, Araha.12850s0001, Araha.3362s0050, Araha.4378s0004, Araha.9442s0005, Araha.12389s0001, Araha.17654s0003, Araha.12632s0001, Araha.7024s0003, Araha.1503s0015, Araha.66827s0001, Araha.5052s0013, Araha.16573s0001, Araha.12281s0004, Araha.0877s0003, Araha.39155s0001, Araha.16265s0005, Araha.23390s0001, Araha.9057s0009, Araha.37800s0001, Araha.14227s0001, Araha.35537s0001,
Araha.11509s0001, Araha.48267s0001, Araha.27592s0005, Araha.5101s0003, Araha.12995s0004, Araha.3287s0007, Araha.15452s0005, Araha.2977s0003, Araha.5904s0005, Araha.31136s0001, Araha.1612s0003, Araha.23334s0010, Araha.28571s0002, Araha.30771s0001, Araha.33986s0005, Araha.28944s0002, Araha.7212s0002, Araha.7837s0021, Araha.6467s0019, Araha.8674s0018, Araha.4145s0001, Araha.15449s0001, Araha.16112s0002, Araha.4353s0012, Araha.7505s0003,
Araha.9540s0006, Araha.12896s0005, Araha.0550s0017, Araha.2578s0005, Araha.2120s0004, Araha.32821s0001, Araha.24506s0006, Araha.2817s0007, Araha.57084s0001, Araha.0525s0012, Araha.1561s0002, Araha.0971s0005, Araha.10817s0003, Araha.5675s0005, Araha.7389s0013, Araha.10643s0011, Araha.1826s0002, Araha.13924s0009, Araha.3440s0005, Araha.6859s0002, Araha.23359s0001, Araha.4860s0005, Araha.52989s0004, Araha.6003s0005, Araha.6262s0010,
Araha.6699s0006, Araha.21305s0003, Araha.1295s0009, Araha.1615s0014, Araha.4092s0001, Araha.25197s0002, Araha.9507s0011, Araha.1615s0006, Araha.0863s0003, Araha.30709s0002, Araha.13259s0001, Araha.4744s0005, Araha.14656s0003, Araha.32082s0001, Araha.7363s0002, Araha.3358s0004, Araha.0321s0001, Araha.2138s0002, Araha.9293s0002, Araha.4531s0010, Araha.25182s0008, Araha.2699s0011, Araha.8407s0001, Araha.8772s0003, Araha.22779s0003,
Araha.3055s0004, Araha.2099s0003, Araha.24867s0005, Araha.23435s0004, Araha.23810s0006, Araha.4092s0012, Araha.15447s0005, Araha.4802s0002, Araha.12871s0001, Araha.43210s0002, Araha.0027s0003, Araha.16849s0004, Araha.42531s0006, Araha.26563s0007, Araha.56769s0001, Araha.4249s0011, Araha.10089s0001, Araha.17146s0002, Araha.13526s0010, Araha.5826s0003, Araha.3451s0007, Araha.21010s0003, Araha.3111s0010, Araha.21824s0002, Araha.18459s0002,
Araha.17006s0009, Araha.35673s0006, Araha.0488s0003, Araha.1264s0006, Araha.1578s0017, Araha.8237s0001, Araha.29161s0006, Araha.2210s0014, Araha.6257s0015, Araha.32519s0001, Araha.6345s0003, Araha.3093s0021, Araha.17390s0008, Araha.39076s0001, Araha.9442s0001, Araha.19482s0001, Araha.12408s0004, Araha.12092s0002, Araha.19466s0009, Araha.21185s0001, Araha.12970s0005, Araha.8689s0016, Araha.2449s0008, Araha.35929s0001, Araha.1670s0003,
Araha.12776s0014, Araha.38925s0001, Araha.17156s0003, Araha.57727s0001, Araha.19157s0006, Araha.38864s0002, Araha.14511s0003, Araha.19157s0004, Araha.11451s0008, Araha.11126s0018, Araha.4235s0006, Araha.32683s0003, Araha.7578s0005, Araha.17376s0002, Araha.16206s0001, Araha.19879s0003, Araha.26847s0001, Araha.9764s0006, Araha.7562s0016, Araha.0792s0004, Araha.37537s0002, Araha.38915s0002, Araha.32683s0002, Araha.3365s0016, Araha.1971s0006,
Araha.2133s0017, Araha.2699s0020, Araha.18327s0001, Araha.6734s0002, Araha.48451s0001, Araha.15276s0002, Araha.2722s0012, Araha.5618s0002, Araha.15933s0003, Araha.51737s0002, Araha.10136s0008, Araha.37774s0001, Araha.20658s0002, Araha.55507s0002, Araha.0898s0006, Araha.5144s0004, Araha.2321s0006, Araha.0337s0001, Araha.9764s0008, Araha.11949s0002, Araha.0620s0010, Araha.1192s0004, Araha.11872s0001, Araha.11100s0002, Araha.0971s0002,
Araha.10249s0006, Araha.25874s0010, Araha.32804s0003, Araha.35791s0001, Araha.6502s0005, Araha.6467s0013, Araha.2687s0003, Araha.21185s0002, Araha.4486s0001, Araha.12168s0010, Araha.29752s0004, Araha.6249s0005, Araha.21099s0001, Araha.40600s0003, Araha.0138s0002, Araha.13532s0002, Araha.9547s0001, Araha.35014s0001, Araha.4599s0002, Araha.60507s0002, Araha.10294s0009, Araha.17827s0001, Araha.0439s0012, Araha.23435s0007, Araha.7152s0003,
Araha.7904s0007, Araha.6635s0005, Araha.18960s0001, Araha.7109s0001, Araha.9041s0006, Araha.17083s0004, Araha.9312s0001, Araha.46031s0004, Araha.1807s0002, Araha.3495s0004, Araha.2296s0021, Araha.16057s0001, Araha.7283s0008, Araha.4235s0020, Araha.26411s0001, Araha.45352s0001, Araha.25486s0004, Araha.17470s0008, Araha.3451s0004, Araha.11828s0005, Araha.18756s0002, Araha.2296s0001, Araha.3327s0003, Araha.3837s0008, Araha.6262s0001,
Araha.9925s0011, Araha.1252s0004, Araha.9810s0006, Araha.1612s0024, Araha.0059s0001, Araha.10616s0004, Araha.47469s0001, Araha.1252s0016, Araha.10518s0002, Araha.27788s0001, Araha.9941s0007, Araha.8380s0001, Araha.39975s0002, Araha.38247s0001, Araha.1505s0002, Araha.16492s0002, Araha.53338s0001, Araha.29023s0003, Araha.3353s0001, Araha.5498s0018, Araha.6900s0015, Araha.45056s0001, Araha.5506s0007, Araha.62368s0001, Araha.0507s0001,
Araha.3055s0006, Araha.4249s0020, Araha.21010s0010, Araha.10425s0001, Araha.9089s0002, Araha.8832s0001, Araha.7904s0013, Araha.6094s0005, Araha.16550s0004, Araha.17534s0002, Araha.24237s0004, Araha.2310s0003, Araha.10767s0001, Araha.24446s0001, Araha.11737s0014, Araha.5299s0003, Araha.7776s0001, Araha.18108s0003, Araha.6052s0016, Araha.13651s0003, Araha.29521s0001, Araha.11430s0003, Araha.0128s0002, Araha.5159s0001, Araha.2452s0006,
Araha.3495s0006, Araha.7837s0002, Araha.32873s0004, Araha.2389s0007, Araha.30893s0001, Araha.10656s0013, Araha.52385s0001, Araha.12824s0002, Araha.1988s0003, Araha.5271s0005, Araha.6352s0003, Araha.7272s0002, Araha.44686s0002, Araha.10294s0005, Araha.0602s0011, Araha.31974s0002, Araha.1612s0032, Araha.9379s0010, Araha.6492s0001, Araha.52017s0003, Araha.8148s0010, Araha.0550s0048, Araha.25051s0002, Araha.37389s0004, Araha.27348s0004,
Araha.72494s0001, Araha.11434s0002, Araha.8311s0002, Araha.11756s0281, Araha.32519s0003, Araha.2474s0001, Araha.30814s0002, Araha.8689s0025, Araha.61731s0002, Araha.1654s0003, Araha.14366s0005, Araha.10844s0002, Araha.13282s0002, Araha.6424s0008, Araha.7389s0002, Araha.0881s0012, Araha.4736s0008, Araha.14169s0012, Araha.21478s0010, Araha.65654s0003, Araha.24867s0019, Araha.12977s0004, Araha.0746s0006, Araha.3837s0004, Araha.7612s0018,
Araha.3112s0005, Araha.1483s0007, Araha.19350s0003, Araha.9818s0002, Araha.1089s0020, Araha.43210s0001, Araha.58716s0001, Araha.5485s0015, Araha.23803s0003, Araha.22535s0001, Araha.14754s0003, Araha.5618s0016, Araha.15732s0001, Araha.3597s0016, Araha.8855s0008, Araha.5353s0004, Araha.7166s0005, Araha.1325s0010, Araha.0661s0001, Araha.11745s0003, Araha.8092s0015, Araha.18545s0008, Araha.40074s0002, Araha.7024s0002, Araha.5892s0001,
Araha.27825s0002, Araha.56991s0001, Araha.0650s0015, Araha.9960s0001, Araha.11396s0002, Araha.3134s0024, Araha.14540s0006, Araha.64229s0001, Araha.0102s0001, Araha.4629s0004, Araha.1832s0004, Araha.25491s0004, Araha.21183s0001, Araha.4168s0008, Araha.8830s0007, Araha.0732s0001, Araha.5498s0012, Araha.2771s0007, Araha.2019s0003, Araha.23810s0012, Araha.2490s0003, Araha.6418s0004, Araha.2952s0003, Araha.12291s0010, Araha.10572s0004,
Araha.6635s0001, Araha.4229s0016, Araha.5103s0005, Araha.10616s0005, Araha.18937s0002, Araha.23208s0009, Araha.1433s0004, Araha.23701s0007, Araha.2901s0004, Araha.2504s0010, Araha.2459s0003, Araha.12985s0012, Araha.4861s0001, Araha.25197s0004, Araha.4660s0002, Araha.7254s0014, Araha.1089s0015, Araha.51704s0006, Araha.47938s0002, Araha.0602s0005, Araha.28944s0004, Araha.3093s0001, Araha.1197s0013, Araha.6102s0004, Araha.29463s0001,
Araha.27768s0001, Araha.37919s0001, Araha.23328s0004, Araha.6174s0026, Araha.1138s0021, Araha.3284s0018, Araha.58577s0002, Araha.12632s0014, Araha.1298s0013, Araha.3405s0003, Araha.14593s0001, Araha.17406s0006, Araha.0297s0010, Araha.37337s0001, Araha.9089s0010, Araha.7551s0002, Araha.10683s0003, Araha.61505s0002, Araha.37788s0001, Araha.16136s0002, Araha.16563s0001, Araha.3362s0012, Araha.13717s0001, Araha.24635s0002, Araha.3012s0003,
Araha.16824s0001, Araha.52017s0004, Araha.4921s0002, Araha.6153s0001, Araha.3595s0005, Araha.11952s0007, Araha.2125s0004, Araha.9027s0006, Araha.6656s0002, Araha.12075s0001, Araha.21986s0001, Araha.5004s0015, Araha.12824s0009, Araha.1407s0033, Araha.8312s0003, Araha.7377s0005, Araha.0838s0014, Araha.35300s0001, Araha.0854s0004, Araha.20492s0002, Araha.5150s0010, Araha.8689s0012, Araha.0173s0009, Araha.56417s0001, Araha.30823s0001,
Araha.8830s0006, Araha.5635s0007, Araha.11551s0012, Araha.50263s0001, Araha.7389s0001, Araha.3539s0021, Araha.23567s0007, Araha.8819s0007, Araha.27145s0001, Araha.49268s0002, Araha.13212s0001, Araha.2490s0021, Araha.21880s0001, Araha.2687s0001, Araha.12817s0003, Araha.36389s0002, Araha.6353s0011, Araha.71465s0002, Araha.4706s0004, Araha.52607s0003, Araha.4378s0012, Araha.5488s0001, Araha.4885s0010, Araha.27810s0004, Araha.60482s0001,
Araha.30828s0011, Araha.23334s0008, Araha.8838s0001, Araha.0890s0003, Araha.5348s0004, Araha.4168s0002, Araha.3868s0014, Araha.0665s0010, Araha.4507s0019, Araha.60104s0001, Araha.5106s0005, Araha.25537s0001, Araha.4704s0002, Araha.34311s0003, Araha.4706s0030, Araha.63487s0002, Araha.2120s0002, Araha.25974s0001, Araha.11756s0291, Araha.7369s0002, Araha.30540s0001, Araha.2933s0001, Araha.9672s0002, Araha.24158s0011, Araha.5382s0004,
Araha.1786s0001, Araha.1069s0001, Araha.14088s0001, Araha.5340s0001, Araha.6542s0008, Araha.1138s0028, Araha.1298s0011, Araha.14221s0003, Araha.38915s0004, Araha.2449s0011, Araha.2878s0025, Araha.9474s0010, Araha.10766s0003, Araha.3837s0005, Araha.71503s0001, Araha.10643s0016, Araha.16136s0001, Araha.11781s0001, Araha.6970s0004, Araha.2773s0018, Araha.4881s0007, Araha.10219s0001, Araha.9057s0006, Araha.24506s0009, Araha.2479s0003,
Araha.4507s0021, Araha.60421s0001, Araha.14169s0008, Araha.13544s0001, Araha.2541s0003, Araha.11660s0007, Araha.14524s0002, Araha.10203s0007, Araha.13651s0008, Araha.23368s0016, Araha.6424s0015, Araha.0201s0006, Araha.14813s0011, Araha.42290s0001, Araha.5556s0001, Araha.5526s0005, Araha.21305s0008, Araha.10086s0003, Araha.19218s0008, Araha.12571s0001, Araha.51960s0001, Araha.35247s0004, Araha.1854s0008, Araha.2295s0008, Araha.14682s0001,
Araha.2234s0005, Araha.1623s0006, Araha.28977s0002, Araha.24867s0012, Araha.52791s0001, Araha.10825s0007, Araha.27256s0001, Araha.4940s0007, Araha.1135s0008, Araha.13406s0006, Araha.13924s0013, Araha.6022s0008, Araha.48336s0007, Araha.1610s0028, Araha.0783s0004, Araha.0550s0019, Araha.10283s0006, Araha.4837s0002, Araha.1261s0008, Araha.19157s0003, Araha.7683s0010, Araha.30494s0001, Araha.36995s0001, Araha.3440s0001, Araha.4425s0011
